Organism: Chenopodium quinoa
Source: MapMan bin assignment (MapMan store resource 546)

Genes assigned to this bin (6):
aur62021554-ra, aur62008537-ra, aur62025182-ra, aur62007386-ra, aur62028992-ra, aur62018601-ra

MapMan bin: Cell division > meiotic recombination > DNA strand exchange > RPA presynaptic filament assembly factor complex > component RPA1
Identifier: 13.3.4.4.1
Parent bin: Cell division > meiotic recombination > DNA strand exchange > RPA presynaptic filament assembly factor complex
